Starch and sucrose metabolism - Porphyromonas somerae
KEGG pathway psoe00500
Organism: Porphyromonas somerae (Prokaryotes > Bacteria > Bacteroidota > Porphyromonas)
Derived from the reference map by orthology, which does not show that the pathway is active here.
Class: Metabolism > Carbohydrate metabolism

[Glycogen degradation, glycogen => glucose-6P (module M00855, partly present)]
1) Starch => D-Glucose 1-phosphate. Starch + Orthophosphate <=> Amylose + D-Glucose 1-phosphate (R02111, EC 2.4.1.1). Catalysed by glycogen phosphorylase: CE91St14_17800; 4-alpha-glucanotransferase: CE91St14_17620.
2) D-Glucose 1-phosphate <=> D-Glucose 6-phosphate (R08639, EC 5.4.2.2). Catalysed by phosphoglucomutase: CE91St14_00050.

[Further reactions]
ADP-glucose => Amylose. ADP-glucose + Amylose <=> ADP + Amylose (R02421, EC 2.4.1.21). Catalysed by starch synthase: CE91St14_05640.
Amylose <=> Starch (R02110, EC 2.4.1.18). Catalysed by 1,4-alpha-glucan branching enzyme: CE91St14_01440.
D-Glucose => D-Glucose 6-phosphate. ATP + D-Glucose <=> ADP + D-Glucose 6-phosphate (R00299, EC 2.7.1.2). Catalysed by glucokinase: CE91St14_19390.
D-Glucose 6-phosphate <=> D-Fructose 6-phosphate (R00771, EC 5.3.1.9). Catalysed by glucose-6-phosphate isomerase: pgi (CE91St14_05790).
Starch => D-Glucose. Starch + H2O <=> D-Glucose + Starch (R01790, EC 3.2.1.3). Catalysed by glucan 1,4-alpha-glucosidase: CE91St14_18960.
Starch <=> Dextrin + Maltose (R02112, EC 3.2.1.1). Catalysed by alpha-amylase: CE91St14_11730.
Maltose => D-Glucose + Amylose. Amylose + n D-Glucose <=> n Maltose (R05196, EC 2.4.1.25). Catalysed by 4-alpha-glucanotransferase: CE91St14_17620.
Dextrin => D-Glucose. Dextrin + H2O <=> D-Glucose + Dextrin (R01791, EC 3.2.1.3). Catalysed by glucan 1,4-alpha-glucosidase: CE91St14_18960.
Maltodextrin => Maltose. Maltodextrin + H2O <=> Maltose (R11262, EC 3.2.1.1). Catalysed by alpha-amylase: CE91St14_11730.
